L-alanine degradation via dehydrogenase pathway in Actinoplanes lutulentus

Class: Amino-acid degradation. Proteins placed by automatic annotation (unreviewed entries).

Sub-pathway: NH(3) and pyruvate from L-alanine
Step 1 of 1: alanine dehydrogenase (EC 1.4.1.1). Genes: B0I29_13222 (A0A327Z0S7), B0I29_102416 (A0A327ZK14)
  L-alanine + NAD(+) + H2O = pyruvate + NH4(+) + NADH + H(+) [RHEA:18405]
